Porphyrin metabolism - Marinilongibacter aquaticus
KEGG pathway maqa00860
Organism: Marinilongibacter aquaticus (Prokaryotes > Bacteria > Bacteroidota > Marinilongibacter)
Derived from the reference map by orthology, which does not show that the pathway is active here.
Only part of this genome's gene assignments is listed here.
Class: Metabolism > Metabolism of cofactors and vitamins

Porphyrins are a group of chemical compounds with the backbone ring structure consisting of four linked pyrrole units. Metal complexes of porphyrins, as well as those of corrinoids with the one-carbon shorter ring structure, play important biological roles. They include iron-containing heme, magnesium-containing chlorophyll, nickel-containing coenzyme F430 and cobalt-containing cobamide (such as vitamin B12 coenzyme) as shown in this map.

## Heme biosynthesis, plants and bacteria, glutamate => heme (module M00121, partly present)
1) L-Glutamate => L-Glutamyl-tRNA(Glu). tRNA(Glu) + L-Glutamate + ATP <=> L-Glutamyl-tRNA(Glu) + Diphosphate + AMP (R05578, EC 6.1.1.17). Catalysed by glutamyl-tRNA synthetase: gltX (LAG90_08245).
2) L-Glutamyl-tRNA(Glu) => (S)-4-Amino-5-oxopentanoate. Reaction R04109.
3) (S)-4-Amino-5-oxopentanoate => 5-Aminolevulinate. 5-Aminolevulinate <=> (S)-4-Amino-5-oxopentanoate (R02272, EC 5.4.3.8). Catalysed by glutamate-1-semialdehyde 2,1-aminomutase: hemL (LAG90_04760).
4) 5-Aminolevulinate => Porphobilinogen. 2 5-Aminolevulinate <=> Porphobilinogen + 2 H2O (R00036, EC 4.2.1.24). Catalysed by porphobilinogen synthase: hemB (LAG90_09530).
5) Porphobilinogen => Hydroxymethylbilane. 4 Porphobilinogen + H2O <=> Hydroxymethylbilane + 4 Ammonia (R00084, EC 2.5.1.61). Catalysed by hydroxymethylbilane synthase: hemC (LAG90_05680).
6) Hydroxymethylbilane => Uroporphyrinogen III. Hydroxymethylbilane <=> Uroporphyrinogen III + H2O (R03165, EC 4.2.1.75). Catalysed by uroporphyrinogen-III synthase: LAG90_16505.
7) Uroporphyrinogen III => Coproporphyrinogen III. Uroporphyrinogen III <=> Coproporphyrinogen III + 4 CO2 (R03197, EC 4.1.1.37). Catalysed by uroporphyrinogen decarboxylase: hemE (LAG90_09755).
8) Coproporphyrinogen III => Protoporphyrinogen IX. Coproporphyrinogen III + Oxygen <=> Protoporphyrinogen IX + 2 CO2 + 2 H2O (R03220, EC 1.3.3.3). Catalysed by coproporphyrinogen III oxidase: hemF (LAG90_02945).
9) Protoporphyrinogen IX => Protoporphyrin. Protoporphyrinogen IX + 3 Acceptor <=> Protoporphyrin + 3 Reduced acceptor (R12605, EC 1.3.99.-). Catalysed by protoporphyrinogen IX oxidase: hemJ (LAG90_19045).
10) Protoporphyrin => Heme. Protoporphyrin + Fe2+ <=> Heme + 2 H+ (R00310, EC 4.98.1.1). Catalysed by protoporphyrin/coproporphyrin ferrochelatase: hemH (LAG90_15060).

## Further reactions
- Uroporphyrinogen III => Precorrin 2. 2 S-Adenosyl-L-methionine + Uroporphyrinogen III <=> 2 S-Adenosyl-L-homocysteine + Precorrin 2 (R03194, EC 2.1.1.107). Catalysed by uroporphyrin-III C-methyltransferase: cobA (LAG90_03575), cobA (LAG90_11030).
- Coproporphyrin III => Fe-coproporphyrin III. Fe-coproporphyrin III + 2 H+ <=> Coproporphyrin III + Fe2+ (R11329, EC 4.99.1.9). Catalysed by protoporphyrin/coproporphyrin ferrochelatase: hemH.
- Uroporphyrinogen I => Coproporphyrinogen I. Uroporphyrinogen I <=> Coproporphyrinogen I + 4 CO2 (R04972, EC 4.1.1.37). Catalysed by uroporphyrinogen decarboxylase: hemE.
- Protoporphyrin => Magnesium protoporphyrin. ATP + Protoporphyrin + Magnesium cation + H2O <=> ADP + Orthophosphate + Magnesium protoporphyrin + 2 H+ (R03877, EC 6.6.1.1). Catalysed by magnesium chelatase subunit I: LAG90_16520.
- Heme => Heme O. Heme + H2O + trans,trans-Farnesyl diphosphate <=> Heme O + Diphosphate (R07411, EC 2.5.1.141). Catalysed by heme o synthase: cyoE (LAG90_10620).
